Valine, leucine, and isoleucine metabolism in Kallipyga massiliensis ph2
Subsystem of AGORA2 Kallipyga massiliensis ph2, a genome-scale metabolic model of Kallipyga massiliensis ph2, version 2.01. It holds 7 reactions and 5 genes.
Reactions are grouped by the subsystem they have in other AGORA2 strains.

1. acyl-CoA dehydrogenase (Isobutiryl-CoA) (ACOADH2), EC 1.3.8.1
   2 isobutyryl-CoA(4-) + O2 → 2 2-Methylprop-2-enoyl-CoA + 2 H2O  (cytoplasm)
   Genes: g.206992.CDS.396 or g.206992.CDS.1301

2. 3 hydroxyisobutyrate dehydrogenase (HIBD), EC 1.1.1.31
   3-hydroxy-2-methylpropanoate + NAD+ → 2-methyl-3-oxopropanoate + H+ + NADH  (cytoplasm)
   Genes: g.206992.CDS.1062 or g.206992.CDS.455

3. L-leucine:NAD+ oxidoreductase(deaminating) (LLEUDr), EC 1.4.1.9
   H2O + L-leucine + NAD+ ⇌ 4-methyl-2-oxopentanoate + H+ + NADH + Ammonium  (cytoplasm)

4. 2-oxoisovalerate dehydrogenase (acylating; 4-methyl-2-oxopentaoate) (OIVD1r), EC 1.2.1.25
   4-methyl-2-oxopentanoate + CoA + NAD+ ⇌ CO2 + Isovaleryl-CoA + NADH  (cytoplasm)

5. 2-Methylacetyl-CoA thiolase (MACCOAT), EC 2.3.1.16
   2-methylacetoacetyl-CoA(4-) + CoA → Acetyl-CoA + Propanoyl-CoA  (cytoplasm)
   Genes: g.206992.CDS.1492

6. 2-oxoisovalerate dehydrogenase (acylating; 3-methyl-2-oxopentanoate) (OIVD3), EC 1.2.1.25
   3-methyl-2-oxopentanoate + CoA + NAD+ → 2-methylbutanoyl-CoA(4-) + CO2 + NADH  (cytoplasm)

7. (S)-2-methylbutanoyl-CoA:oxygen 2,3-oxidoreductase (ACOAD20), EC 1.3.8.1
   2 2-methylbutanoyl-CoA(4-) + O2 → 2 2-methylcrotonoyl-CoA(4-) + 2 H2O  (cytoplasm)
   Genes: g.206992.CDS.396 or g.206992.CDS.1301

Genes: g.206992.CDS.396, g.206992.CDS.1301, g.206992.CDS.1062, g.206992.CDS.455, g.206992.CDS.1492